A KEGG organism pathway
Organism: Ceratina calcarata (carpenter bee) (Eukaryotes > Animals > Insects > Hymenoptera)
Derived from the reference map by orthology, which does not show that the pathway is active here.

Reaction sequence 1
Step 1: Tetrahydrofolate <=> 5,10-Methylenetetrahydrofolate. 5,10-Methylenetetrahydrofolate + Glycine + H2O <=> Tetrahydrofolate + L-Serine (R00945, EC 2.1.2.1). Catalysed by glycine hydroxymethyltransferase: Shmt (108625541).
Step 2: 5,10-Methylenetetrahydrofolate <=> 5,10-Methenyltetrahydrofolate. 5,10-Methylenetetrahydrofolate + NADP+ <=> 5,10-Methenyltetrahydrofolate + NADPH (R01220, EC 1.5.1.5). Catalysed by methylenetetrahydrofolate dehydrogenase (NADP+) / methenyltetrahydrofolate cyclohydrolase / formyltetrahydrofolate synthetase: pug (108624805). Alternatively: 5,10-Methylenetetrahydrofolate + NAD+ <=> 5,10-Methenyltetrahydrofolate + NADH (R01218, EC 1.5.1.15). Catalysed by methylenetetrahydrofolate dehydrogenase(NAD+) / 5,10-methenyltetrahydrofolate cyclohydrolase: 108631274.
Step 3: 5,10-Methenyltetrahydrofolate <=> 10-Formyltetrahydrofolate. 5,10-Methenyltetrahydrofolate + H2O <=> 10-Formyltetrahydrofolate + H+ (R01655, EC 3.5.4.9). Catalysed by methylenetetrahydrofolate dehydrogenase (NADP+) / methenyltetrahydrofolate cyclohydrolase / formyltetrahydrofolate synthetase: pug; methylenetetrahydrofolate dehydrogenase(NAD+) / 5,10-methenyltetrahydrofolate cyclohydrolase: 108631274.
Step 4: 10-Formyltetrahydrofolate <=> Tetrahydrofolate. Tetrahydrofolate + Formate + ATP <=> ADP + Orthophosphate + 10-Formyltetrahydrofolate (R00943, EC 6.3.4.3). Catalysed by methylenetetrahydrofolate dehydrogenase (NADP+) / methenyltetrahydrofolate cyclohydrolase / formyltetrahydrofolate synthetase: pug.

Reaction sequence 2
Step 1: L-Methionine => S-Adenosyl-L-methionine. Orthophosphate + Diphosphate + S-Adenosyl-L-methionine <=> ATP + L-Methionine + H2O (R00177, EC 2.5.1.6). Catalysed by S-adenosylmethionine synthetase: 108622552, Sam-S (108629280).
Step 2: S-Adenosyl-L-methionine => S-Adenosyl-L-homocysteine. S-Adenosyl-L-methionine + DNA cytosine <=> S-Adenosyl-L-homocysteine + 5-Methylcytosine in DNA (R04858, EC 2.1.1.37). Catalysed by DNA (cytosine-5)-methyltransferase 1: 108626101, Dnmt1a (108627115).
Step 3: S-Adenosyl-L-homocysteine => L-Homocysteine. S-Adenosyl-L-homocysteine + H2O <=> Adenosine + L-Homocysteine (R00192, EC 3.13.2.1). Catalysed by adenosylhomocysteinase: Ahcy (108624421), 108629869.
Step 4: L-Serine + L-Homocysteine => L-Cystathionine. L-Serine + L-Homocysteine <=> L-Cystathionine + H2O (R01290, EC 4.2.1.22). Catalysed by cystathionine beta-synthase: Cbs (108623570).

Further reactions
- Sarcosine => Glycine. Sarcosine + Tetrahydrofolate + Electron-transferring flavoprotein <=> Glycine + 5,10-Methylenetetrahydrofolate + Reduced electron-transferring flavoprotein (R00611, EC 1.5.8.3). Catalysed by sarcosine dehydrogenase: 108629225.
- L-Cystathionine => L-Cysteine. L-Cystathionine + H2O <=> L-Cysteine + Ammonia + 2-Oxobutanoate (R01001, EC 4.4.1.1). Catalysed by cystathionine gamma-lyase: Cth (108626447).
- Betaine aldehyde => Betaine. Betaine aldehyde + NAD+ + H2O <=> Betaine + NADH + 2 H+ (R02565, EC 1.2.1.8). Catalysed by aldehyde dehydrogenase family 7 member A1: Aldh7A1 (108627760).
- Betaine aldehyde => Betaine. Betaine aldehyde + NADP+ + H2O <=> Betaine + NADPH + 2 H+ (R02566, EC 1.2.1.8). Catalysed by aldehyde dehydrogenase family 7 member A1: Aldh7A1.
- Tetrahydrofolate <=> 5,10-Methylenetetrahydrofolate. [Protein]-S8-aminomethyldihydrolipoyllysine + Tetrahydrofolate <=> Dihydrolipoylprotein + 5,10-Methylenetetrahydrofolate + Ammonia (R04125, EC 2.1.2.10). Catalysed by glycine cleavage system T protein (aminomethyltransferase): 108626055.
- 5,10-Methylenetetrahydrofolate <=> Dihydrofolate. dUMP + 5,10-Methylenetetrahydrofolate <=> Dihydrofolate + dTMP (R02101, EC 2.1.1.45). Catalysed by thymidylate synthase: Ts (108626973).
- Dihydrofolate <=> Tetrahydrofolate. Tetrahydrofolate + NAD+ <=> Dihydrofolate + NADH + H+ (R00936, EC 1.5.1.3). Catalysed by dihydrofolate reductase: Dhfr (108632991).
- Dihydrofolate <=> Tetrahydrofolate. Tetrahydrofolate + NADP+ <=> Dihydrofolate + NADPH + H+ (R00939, EC 1.5.1.3). Catalysed by dihydrofolate reductase: Dhfr.
- 5,10-Methenyltetrahydrofolate => Folinic acid. Folinic acid <=> 5,10-Methenyltetrahydrofolate + H2O (R02300, EC 2.1.2.10). Catalysed by glycine cleavage system T protein (aminomethyltransferase): 108626055.
- Folinic acid => 5,10-Methenyltetrahydrofolate. ATP + Folinic acid + H+ <=> ADP + Orthophosphate + 5,10-Methenyltetrahydrofolate (R02301, EC 6.3.3.2). Catalysed by 5-formyltetrahydrofolate cyclo-ligase: Mthfs (108628685).
- 5,10-Methenyltetrahydrofolate => Tetrahydrofolate. 5'-Phosphoribosylglycinamide + 5,10-Methenyltetrahydrofolate + H2O <=> 5'-Phosphoribosyl-N-formylglycinamide + Tetrahydrofolate (R04326, EC 2.1.2.2). Catalysed by phosphoribosylamine--glycine ligase / phosphoribosylglycinamide formyltransferase / phosphoribosylformylglycinamidine cyclo-ligase: Gart (108628546).
- 10-Formyltetrahydrofolate => Tetrahydrofolate. 10-Formyltetrahydrofolate + NADP+ + H2O <=> Tetrahydrofolate + CO2 + NADPH + H+ (R00941, EC 1.5.1.6). Catalysed by formyltetrahydrofolate dehydrogenase: 108626937.
- 10-Formyltetrahydrofolate <=> Tetrahydrofolate. 10-Formyltetrahydrofolate + 5'-Phosphoribosylglycinamide <=> Tetrahydrofolate + 5'-Phosphoribosyl-N-formylglycinamide (R04325, EC 2.1.2.2). Catalysed by phosphoribosylamine--glycine ligase / phosphoribosylglycinamide formyltransferase / phosphoribosylformylglycinamidine cyclo-ligase: Gart.
- 10-Formyltetrahydrofolate <=> Tetrahydrofolate. 10-Formyltetrahydrofolate + 1-(5'-Phosphoribosyl)-5-amino-4-imidazolecarboxamide <=> Tetrahydrofolate + 1-(5'-Phosphoribosyl)-5-formamido-4-imidazolecarboxamide (R04560, EC 2.1.2.3). Catalysed by phosphoribosylaminoimidazolecarboxamide formyltransferase / IMP cyclohydrolase: 108631840.
- Glycine + S-Adenosyl-L-methionine => Sarcosine + S-Adenosyl-L-homocysteine. S-Adenosyl-L-methionine + Glycine <=> S-Adenosyl-L-homocysteine + Sarcosine (R00367, EC 2.1.1.20). Catalysed by glycine N-methyltransferase: Gnmt (108624035).
- L-Homocysteine => L-Methionine. S-Methyl-L-methionine + L-Homocysteine <=> 2 L-Methionine (R11063, EC 2.1.1.10). Catalysed by homocysteine S-methyltransferase: 108622448, 108622450.
- Folate => Tetrahydrofolate. Tetrahydrofolate + 2 NAD+ <=> Folate + 2 NADH + 2 H+ (R00937, EC 1.5.1.3). Catalysed by dihydrofolate reductase: Dhfr.
- Folate => Tetrahydrofolate. Tetrahydrofolate + 2 NADP+ <=> Folate + 2 NADPH + 2 H+ (R00940, EC 1.5.1.3). Catalysed by dihydrofolate reductase: Dhfr.
- Folate <=> Dihydrofolate. Dihydrofolate + NAD+ <=> Folate + NADH + H+ (R02235, EC 1.5.1.3). Catalysed by dihydrofolate reductase: Dhfr.
- Folate <=> Dihydrofolate. Dihydrofolate + NADP+ <=> Folate + NADPH + H+ (R02236, EC 1.5.1.3). Catalysed by dihydrofolate reductase: Dhfr.

Other genes on the map
- 108623577: glycine dehydrogenase (decarboxylating), mitochondrial isoform X1 [K00281; EC 1.4.4.2]
- 108630908: dihydrolipoyl dehydrogenase, mitochondrial [K00382; EC 1.8.1.4]
- ppl (108625162): glycine cleavage system H protein, mitochondrial [K02437]

Name of this pathway: One carbon pool by folate - Ceratina calcarata (carpenter bee)
KEGG pathway ccal00670
Class: Metabolism > Metabolism of cofactors and vitamins

Modules complete in this genome
- Methionine degradation (M00035)
- C1-unit interconversion, eukaryotes (M00141)
- Cysteine biosynthesis, homocysteine + serine => cysteine (M00338)
- Glycine cleavage system (M00621)
